One subsystem of AGORA2 Bacillus nealsonii AAU1, a genome-scale metabolic model of Bacillus nealsonii AAU1, version 2.01: 3 reactions and 5 genes.

reaction | equation | compartment | EC | gene rule | PMID
4 hydroxybenzoate carboxy lyase phenol forming | 4-hydroxybenzoate + H+ ⇌ CO2 + Phenol | cytosol | - | g.31084.CDS.2763 | -
4-Nitrophenyl phosphate phosphohydrolase | 4-nitrophenyl phosphate(2-) + H2O → H+ + phosphate + 4-Hydroxynitrobenzene, p-Nitrophenol | cytosol | 3.1.3.1, 3.1.3.2, 3.1.3.41 | g.31084.CDS.5158 or g.31084.CDS.3343 or g.31084.CDS.4829 | -
Acylamide aminohydrolase | Benzamide + H2O → benzoate + Ammonium | cytosol | 3.5.1.4 | g.31084.CDS.828 | -

Genes: g.31084.CDS.2763, g.31084.CDS.5158, g.31084.CDS.3343, g.31084.CDS.4829, g.31084.CDS.828

Subsystem: Aminobenzoate degradation